CTP biosynthesis via salvage pathway in Dethiosulfatibacter aminovorans DSM 17477

Class: Pyrimidine metabolism. Proteins placed by automatic annotation (unreviewed entries).

Sub-pathway: CTP from cytidine
Step 1 of 3: uridine/cytidine kinase (EC 2.7.1.48). Genes: udk (SAMN02745751_00803, A0A1M6D739)
  cytidine + ATP = CMP + ADP + H(+) [RHEA:24674]
  uridine + ATP = UMP + ADP + H(+) [RHEA:16825]
